# RNA processing > RNA surveillance > non-canonical RNA decapping and decay

Organism: Micromonas commoda
Source: MapMan bin assignment (PLAZA 5.0)

RNA processing > RNA surveillance > non-canonical RNA decapping and decay > decapping nuclease (DXO1) (1):
- MCO13G373

Identifier: 16.4.3
Parent bin: RNA processing > RNA surveillance
Child terms with annotated genes: RNA processing > RNA surveillance > non-canonical RNA decapping and decay > decapping nuclease (DXO1) (1)
